IMP biosynthesis via salvage pathway in Agromyces aureus

Class: Purine metabolism. Proteins placed by automatic annotation (unreviewed entries).

Sub-pathway: IMP from hypoxanthine
Step 1 of 1: hypoxanthine phosphoribosyltransferase (EC 2.4.2.8). Genes: ATC03_15855 (A0A191WI79)
  GMP + diphosphate = guanine + 5-phospho-alpha-D-ribose 1-diphosphate [RHEA:25424]
  IMP + diphosphate = hypoxanthine + 5-phospho-alpha-D-ribose 1-diphosphate [RHEA:17973]
